A KEGG organism pathway
Organism: Candidatus Thioglobus autotrophicus (Prokaryotes > Bacteria > other Gammaproteobacteria > Thioglobus)
Derived from the reference map by orthology, which does not show that the pathway is active here.

## Reaction sequence 1 (genes listed for only part of it)
1) D-Glyceraldehyde 3-phosphate + Pyruvate <=> 1-Deoxy-D-xylulose 5-phosphate. Pyruvate + D-Glyceraldehyde 3-phosphate <=> 1-Deoxy-D-xylulose 5-phosphate + CO2 (R05636, EC 2.2.1.7). Catalysed by 1-deoxy-D-xylulose-5-phosphate synthase: SP60_01045.
2) 1-Deoxy-D-xylulose 5-phosphate => 2-C-Methyl-D-erythritol 4-phosphate. 2-C-Methyl-D-erythritol 4-phosphate + NADP+ <=> 1-Deoxy-D-xylulose 5-phosphate + NADPH + H+ (R05688, EC 1.1.1.267). Catalysed by 1-deoxy-D-xylulose-5-phosphate reductoisomerase: SP60_04150.
3) 2-C-Methyl-D-erythritol 4-phosphate => 4-(Cytidine 5'-diphospho)-2-C-methyl-D-erythritol. 2-C-Methyl-D-erythritol 4-phosphate + CTP <=> 4-(Cytidine 5'-diphospho)-2-C-methyl-D-erythritol + Diphosphate (R05633, EC 2.7.7.60). Catalysed by 2-C-methyl-D-erythritol 4-phosphate cytidylyltransferase: SP60_06410.
4) 4-(Cytidine 5'-diphospho)-2-C-methyl-D-erythritol => 2-Phospho-4-(cytidine 5'-diphospho)-2-C-methyl-D-erythritol. Reaction R05634. No gene is listed for this step.
5) 2-Phospho-4-(cytidine 5'-diphospho)-2-C-methyl-D-erythritol => 2-C-Methyl-D-erythritol 2,4-cyclodiphosphate. 2-Phospho-4-(cytidine 5'-diphospho)-2-C-methyl-D-erythritol <=> 2-C-Methyl-D-erythritol 2,4-cyclodiphosphate + CMP (R05637, EC 4.6.1.12). Catalysed by 2-C-methyl-D-erythritol 2,4-cyclodiphosphate synthase: SP60_06405.
6) 2-C-Methyl-D-erythritol 2,4-cyclodiphosphate => 1-Hydroxy-2-methyl-2-butenyl 4-diphosphate. 2-C-Methyl-D-erythritol 2,4-cyclodiphosphate + 2 Reduced ferredoxin <=> 1-Hydroxy-2-methyl-2-butenyl 4-diphosphate + H2O + 2 Oxidized ferredoxin (R08689, EC 1.17.7.1). Catalysed by (E)-4-hydroxy-3-methylbut-2-enyl-diphosphate synthase: SP60_01055. Alternatively: 1-Hydroxy-2-methyl-2-butenyl 4-diphosphate + H2O + Oxidized flavodoxin <=> 2-C-Methyl-D-erythritol 2,4-cyclodiphosphate + Reduced flavodoxin (R10859, EC 1.17.7.3). Catalysed by (E)-4-hydroxy-3-methylbut-2-enyl-diphosphate synthase: SP60_01055.
7) 1-Hydroxy-2-methyl-2-butenyl 4-diphosphate => Isopentenyl diphosphate. 1-Hydroxy-2-methyl-2-butenyl 4-diphosphate + 2 Reduced ferredoxin + 2 H+ <=> Isopentenyl diphosphate + 2 Oxidized ferredoxin + H2O (R05884, EC 1.17.7.4). Catalysed by 4-hydroxy-3-methylbut-2-en-1-yl diphosphate reductase: ispH (SP60_03625).
8) Isopentenyl diphosphate <=> Dimethylallyl diphosphate. Reaction R01123. No gene is listed for this step.

## Reaction sequence 2
1) Dimethylallyl diphosphate + Isopentenyl diphosphate => Geranyl diphosphate. Dimethylallyl diphosphate + Isopentenyl diphosphate <=> Diphosphate + Geranyl diphosphate (R01658, EC 2.5.1.1). Catalysed by geranylgeranyl diphosphate synthase, type II: SP60_00265.
2) Geranyl diphosphate + Isopentenyl diphosphate => trans,trans-Farnesyl diphosphate. Geranyl diphosphate + Isopentenyl diphosphate <=> Diphosphate + trans,trans-Farnesyl diphosphate (R02003, EC 2.5.1.10). Catalysed by geranylgeranyl diphosphate synthase, type II: SP60_00265.
3) trans,trans-Farnesyl diphosphate + Isopentenyl diphosphate => Geranylgeranyl diphosphate. trans,trans-Farnesyl diphosphate + Isopentenyl diphosphate <=> Diphosphate + Geranylgeranyl diphosphate (R02061, EC 2.5.1.29). Catalysed by geranylgeranyl diphosphate synthase, type II: SP60_00265.

## Further reactions
- trans-Anhydromevalonate 5-phosphate => Isopentenyl phosphate. trans-Anhydromevalonate 5-phosphate <=> Isopentenyl phosphate + CO2 (R12895, EC 4.1.1.126). Catalysed by flavin prenyltransferase: SP60_05395.
- 1-Hydroxy-2-methyl-2-butenyl 4-diphosphate => Dimethylallyl diphosphate. Dimethylallyl diphosphate + 2 Oxidized ferredoxin + H2O <=> 1-Hydroxy-2-methyl-2-butenyl 4-diphosphate + 2 Reduced ferredoxin + 2 H+ (R08210, EC 1.17.7.4). Catalysed by 4-hydroxy-3-methylbut-2-en-1-yl diphosphate reductase: ispH.
- trans,trans-Farnesyl diphosphate => di-trans,poly-cis-Undecaprenyl diphosphate. trans,trans-Farnesyl diphosphate + 8 Isopentenyl diphosphate <=> di-trans,poly-cis-Undecaprenyl diphosphate + 8 Diphosphate (R06447, EC 2.5.1.31). Catalysed by undecaprenyl diphosphate synthase: SP60_04160.
- trans,trans-Farnesyl diphosphate => all-trans-Octaprenyl diphosphate. trans,trans-Farnesyl diphosphate + 5 Isopentenyl diphosphate <=> all-trans-Octaprenyl diphosphate + 5 Diphosphate (R09248, EC 2.5.1.90). Catalysed by octaprenyl-diphosphate synthase: SP60_01165.
- S-Farnesyl protein => Protein C-terminal S-farnesyl-L-cysteine. S-Farnesyl protein + H2O <=> Protein C-terminal S-farnesyl-L-cysteine + Peptide (R09845, EC 3.4.24.84). Catalysed by STE24 endopeptidase: SP60_07570.

## Compounds on the reference map, across all species
Pyruvate; Acetyl-CoA; D-Glyceraldehyde 3-phosphate; Isopentenyl diphosphate; Dimethylallyl diphosphate; Acetoacetyl-CoA; Geranyl diphosphate; Geranylgeranyl diphosphate; (S)-3-Hydroxy-3-methylglutaryl-CoA; (R)-Mevalonate; trans,trans-Farnesyl diphosphate; (R)-5-Phosphomevalonate; (2E,6E)-Farnesol; (R)-5-Diphosphomevalonate; all-trans-Hexaprenyl diphosphate; cis-1,4-Polyisoprene; 2-trans,6-trans-Farnesal; all-trans-Nonaprenyl diphosphate; all-trans-Octaprenyl diphosphate; all-trans-Heptaprenyl diphosphate; Protein C-terminal S-farnesyl-L-cysteine; di-trans,poly-cis-Undecaprenyl diphosphate; Protein C-terminal S-farnesyl-L-cysteine methyl ester; Phytyl diphosphate; ditrans,polycis-Polyprenyl diphosphate; Polyprenol; 2-C-Methyl-D-erythritol 4-phosphate; 4-(Cytidine 5'-diphospho)-2-C-methyl-D-erythritol; 2-Phospho-4-(cytidine 5'-diphospho)-2-C-methyl-D-erythritol; 1-Deoxy-D-xylulose 5-phosphate; 2-C-Methyl-D-erythritol 2,4-cyclodiphosphate; 1-Hydroxy-2-methyl-2-butenyl 4-diphosphate; Isoprene; 2-cis,6-trans-Farnesyl diphosphate; all-trans-Decaprenyl diphosphate; trans,octacis-Decaprenyl diphosphate; Farnesylcysteine; 2-cis,6-cis-Farnesyl diphosphate; tritrans,heptacis-Undecaprenyl diphosphate; trans,polycis-Polyprenyl diphosphate; S-Farnesyl protein; trans,trans-Farnesyl phosphate; Isopentenyl phosphate; (R)-Mevalonate 3-phosphate; (R)-Mevalonate 3,5-bisphosphate; trans-Anhydromevalonate 5-phosphate

The pathway described above: Terpenoid backbone biosynthesis - Candidatus Thioglobus autotrophicus
KEGG pathway tho00900
Class: Metabolism > Metabolism of terpenoids and polyketides

Terpenoids, also known as isoprenoids, are a large class of natural products consisting of isoprene (C5) units. There are two biosynthetic pathways, the mevalonate pathway and the non-mevalonate pathway or the MEP/DOXP pathway, for the terpenoid building blocks: isopentenyl diphosphate (IPP) and dimethylallyl diphosphate (DMAPP). The action of prenyltransferases then generates higher-order building blocks: geranyl diphosphate (GPP), farsenyl diphosphate (FPP), and geranylgeranyl diphosphate (GGPP), which are the precursors of monoterpenoids (C10), sesquiterpenoids (C15), and diterpenoids (C20), respectively. Condensation of these building blocks gives rise to the precursors of sterols (C30) and carotenoids (C40). The MEP/DOXP pathway is absent in higher animals and fungi, but in green plants the MEP/DOXP and mevalonate pathways co-exist in separate cellular compartments. The MEP/DOXP pathway, operating in the plastids, is responsible for the formation of essential oil monoterpenes and linalyl acetate, some sesquiterpenes, diterpenes, and carotenoids and phytol. The mevalonate pathway, operating in the cytosol, gives rise to triterpenes, sterols, and most sesquiterpenes.

## Related pathways
- Glycolysis / Gluconeogenesis; Ubiquinone and other terpenoid-quinone biosynthesis; Cysteine and methionine metabolism
